Organism: Arabidopsis thaliana
Source: MapMan bin assignment (Mercator4 X4, Ensembl Plants 39)

Amino acid transporter (7):
AAP1, AAP2, AAP3, AAP4, AAP5, AAP7, AAP8

Amino acid transporter (8):
AT1G48640 AT3G01760 LHT1 LHT2 AT1G67640 LHT7 AT1G61270 AT1G71680

Proline transporter (3):
PROT1, PROT2, ProT3

Amino acid transporter (3):
AT4G38250, AT5G65990, ANT1

Auxin transporter (3):
- LAX1 (uncharacterized protein)
- AUX1 (Transmembrane amino acid transporter family protein)
- LAX3 (uncharacterized protein)

GABA transporter (1):
AT1G08230

Transporter (10):
- AT2G39130 (Transmembrane amino acid transporter family protein)
- AT2G41190 (Transmembrane amino acid transporter family protein)
- AT3G09330 (Transmembrane amino acid transporter family protein)
- AT3G09340 (Transmembrane amino acid transporter family protein)
- AT3G28960 (Transmembrane amino acid transporter family protein)
- AT3G54830 (Transmembrane amino acid transporter family protein)
- AT5G02170 (Transmembrane amino acid transporter family protein)
- AT5G02180 (Transmembrane amino acid transporter family protein)
- AT5G15240 (Transmembrane amino acid transporter family protein)
- AT5G16740 (Transmembrane amino acid transporter family protein)

Transporter (4):
AT2G40420, AT3G56200, AT3G30390, AT5G38820

MapMan bin: Solute transport > carrier-mediated transport > APC superfamily > AAAP family
Identifier: 24.2.3.4
Parent bin: Solute transport > carrier-mediated transport > APC superfamily
Child terms with annotated genes: Solute transport > carrier-mediated transport > APC superfamily > AAAP family > amino acid transporter (AAP-type) (7); Solute transport > carrier-mediated transport > APC superfamily > AAAP family > amino acid transporter (LHT-type) (8); Solute transport > carrier-mediated transport > APC superfamily > AAAP family > proline transporter (ProT-type) (3); Solute transport > carrier-mediated transport > APC superfamily > AAAP family > amino acid transporter (ANT-type) (3); Solute transport > carrier-mediated transport > APC superfamily > AAAP family > auxin transporter (AUX/LAX-type) (3); Solute transport > carrier-mediated transport > APC superfamily > AAAP family > GABA transporter (GAT-type) (1); Solute transport > carrier-mediated transport > APC superfamily > AAAP family > AAAP-type transporter (10); Solute transport > carrier-mediated transport > APC superfamily > AAAP family > AAAP-type transporter (4)
